Thiamine diphosphate biosynthesis in [Clostridium] asparagiforme DSM 15981

Class: Cofactor biosynthesis. Proteins placed by automatic annotation (unreviewed entries).

Sub-pathway: 4-methyl-5-(2-phosphoethyl)-thiazole from 5-(2-hydroxyethyl)-4-methylthiazole
Step 1 of 1: hydroxyethylthiazole kinase (EC 2.7.1.50). Genes: thiM (CLOSTASPAR_01635, C0CXB4)
  5-(2-hydroxyethyl)-4-methylthiazole + ATP = 4-methyl-5-(2-phosphooxyethyl)-thiazole + ADP + H(+) [RHEA:24212]

Sub-pathway: thiamine phosphate from 4-amino-2-methyl-5-diphosphomethylpyrimidine and 4-methyl-5-(2-phosphoethyl)-thiazole
Step 1 of 1: thiamine phosphate synthase (EC 2.5.1.3). Genes: thiE (CLOSTASPAR_01636, C0CXB5)
  2-[(2R,5Z)-2-carboxy-4-methylthiazol-5(2H)-ylidene]ethyl phosphate + 4-amino-2-methyl-5-(diphosphooxymethyl)pyrimidine + 2 H(+) = thiamine phosphate + CO2 + diphosphate [RHEA:47844]
  2-(2-carboxy-4-methylthiazol-5-yl)ethyl phosphate + 4-amino-2-methyl-5-(diphosphooxymethyl)pyrimidine + 2 H(+) = thiamine phosphate + CO2 + diphosphate [RHEA:47848]
  4-methyl-5-(2-phosphooxyethyl)-thiazole + 4-amino-2-methyl-5-(diphosphooxymethyl)pyrimidine + H(+) = thiamine phosphate + diphosphate [RHEA:22328]

Not placed at a step:
Member: tRNA uracil 4-sulfurtransferase (EC 2.8.1.4). Genes: thiI (CLOSTASPAR_01535, C0CX14)
  [ThiI sulfur-carrier protein]-S-sulfanyl-L-cysteine + a uridine in tRNA + 2 reduced [2Fe-2S]-[ferredoxin] + ATP + H(+) = [ThiI sulfur-carrier protein]-L-cysteine + a 4-thiouridine in tRNA + 2 oxidized [2Fe-2S]-[ferredoxin] + AMP + diphosphate [RHEA:24176]
  [ThiS sulfur-carrier protein]-C-terminal Gly-Gly-AMP + S-sulfanyl-L-cysteinyl-[cysteine desulfurase] + AH2 = [ThiS sulfur-carrier protein]-C-terminal-Gly-aminoethanethioate + L-cysteinyl-[cysteine desulfurase] + A + AMP + 2 H(+) [RHEA:43340]
